EMBL GEMs Pseudonocardia autotrophica NRRL B 16064: Purine and Pyrimidine Biosynthesis
Organism: Pseudonocardia autotrophica NRRL B 16064
22 reactions and 28 genes.
The model file names no subsystems; reactions are grouped by the subsystem or pathway that their identifiers have in BiGG, VMH, KEGG or MetaCyc, so a group may be only a fragment of its pathway.

1. Adenylosuccinate synthase, EC 6.3.4.4
   L-Aspartate + GTP + IMP => N6-(1,2-Dicarboxyethyl)-AMP + GDP + 2 H+ + Phosphate  (cytosol)
   Genes: WP_037041901.1

2. Adenylsuccinate lyase, EC 4.3.2.2
   N6-(1,2-Dicarboxyethyl)-AMP <=> AMP + Fumarate  (cytosol)
   Genes: WP_037049477.1

3. Adenylosuccinate lyase, EC 4.3.2.2
   (S)-2-[5-Amino-1-(5-phospho-D-ribosyl)imidazole-4-carboxamido]succinate <=> 5-Amino-1-(5-Phospho-D-ribosyl)imidazole-4-carboxamide + Fumarate  (cytosol)
   Genes: WP_037049477.1

4. Phosphoribosylaminoimidazolecarboxamide formyltransferase, EC 2.1.2.3
   10-Formyltetrahydrofolate + 5-Amino-1-(5-Phospho-D-ribosyl)imidazole-4-carboxamide <=> 5-Formamido-1-(5-phospho-D-ribosyl)imidazole-4-carboxamide + 5,6,7,8-Tetrahydrofolate  (cytosol)
   Genes: WP_037046310.1

5. IMP cyclohydrolase, EC 3.5.4.10
   H2O + IMP <=> 5-Formamido-1-(5-phospho-D-ribosyl)imidazole-4-carboxamide  (cytosol)
   Genes: WP_037046310.1

6. Phosphoribosylglycinamide formyltransferase, EC 2.1.2.2
   10-Formyltetrahydrofolate + N1-(5-Phospho-D-ribosyl)glycinamide <=> N2-Formyl-N1-(5-phospho-D-ribosyl)glycinamide + H+ + 5,6,7,8-Tetrahydrofolate  (cytosol)
   Genes: WP_051737501.1

7. Phosphoribosylformylglycinamidine synthase, EC 6.3.5.3
   ATP + N2-Formyl-N1-(5-phospho-D-ribosyl)glycinamide + L-Glutamine + H2O => ADP + 2-(Formamido)-N1-(5-phospho-D-ribosyl)acetamidine + L-Glutamate + H+ + Phosphate  (cytosol)
   Genes: WP_037049490.1 and WP_051737856.1

8. Phosphoribosylaminoimidazole synthase, EC 6.3.3.1
   ATP + 2-(Formamido)-N1-(5-phospho-D-ribosyl)acetamidine => ADP + 5-amino-1-(5-phospho-D-ribosyl)imidazole + 2 H+ + Phosphate  (cytosol)
   Genes: WP_037049504.1

9. Aspartate carbamoyltransferase, EC 2.1.3.2
   L-Aspartate + Carbamoyl phosphate => N-Carbamoyl-L-aspartate + H+ + Phosphate  (cytosol)
   Genes: WP_037038680.1

10. Dihydroorotase, EC 3.5.2.3
   (S)-Dihydroorotate + H2O <=> N-Carbamoyl-L-aspartate + H+  (cytosol)
   Genes: WP_037038682.1 or WP_037040823.1

11. CTP synthase (glutamine), EC 6.3.4.2
   ATP + L-Glutamine + H2O + UTP => ADP + CTP + L-Glutamate + 2 H+ + Phosphate  (cytosol)
   Genes: WP_081923591.1

12. Dihydoorotic acid dehydrogenase (quinone8)
   (S)-Dihydroorotate + Ubiquinone-8 => Orotate + Ubiquinol-8  (cytosol)
   Genes: WP_037054687.1

13. Orotate phosphoribosyltransferase, EC 2.4.2.10
   Orotidine 5'-phosphate + Diphosphate <=> Orotate + 5-Phospho-alpha-D-ribose 1-diphosphate  (cytosol)
   Genes: WP_037041948.1

14. Glutamine phosphoribosyldiphosphate amidotransferase, EC 2.4.2.14
   L-Glutamine + H2O + 5-Phospho-alpha-D-ribose 1-diphosphate => L-Glutamate + Diphosphate + 5-Phospho-beta-D-ribosylamine  (cytosol)
   Genes: WP_037041367.1 or WP_037049502.1

15. Phosphoribosylglycinamide synthase, EC 6.3.4.13
   ATP + Glycine + 5-Phospho-beta-D-ribosylamine <=> ADP + N1-(5-Phospho-D-ribosyl)glycinamide + H+ + Phosphate  (cytosol)
   Genes: WP_037049471.1

16. GAR transformylase-T, EC 2.1.2.-
   ATP + Formate + N1-(5-Phospho-D-ribosyl)glycinamide => ADP + N2-Formyl-N1-(5-phospho-D-ribosyl)glycinamide + H+ + Phosphate  (cytosol)
   Genes: WP_037038721.1

17. Dihydroorotic acid (menaquinone-8)
   (S)-Dihydroorotate + Menaquinone 8 => Menaquinol 8 + Orotate  (cytosol)
   Genes: WP_037054687.1

18. IMP dehydrogenase, EC 1.1.1.205
   H2O + IMP + NAD+ => H+ + NADH + Xanthosine 5'-phosphate  (cytosol)
   Genes: WP_037038623.1 or WP_037039765.1 or WP_037041995.1 or (WP_037043004.1 and WP_037046239.1 and WP_037046242.1)

19. GMP synthase, EC 6.3.5.2
   ATP + Ammonium + Xanthosine 5'-phosphate => AMP + GMP + 2 H+ + Diphosphate  (cytosol)
   Genes: WP_037042129.1 or WP_037052272.1

20. GMP synthase, EC 6.3.5.2
   ATP + L-Glutamine + H2O + Xanthosine 5'-phosphate => AMP + L-Glutamate + GMP + 2 H+ + Diphosphate  (cytosol)
   Genes: WP_037042129.1 or WP_037046280.1 or WP_037052272.1

21. Orotidine-5'-phosphate decarboxylase, EC 4.1.1.23
   H+ + Orotidine 5'-phosphate => CO2 + UMP  (cytosol)
   Genes: WP_037038686.1

22. Phosphoribosylaminoimidazolesuccinocarboxamide synthase, EC 6.3.2.6
   5-amino-1-(5-phospho-D-ribosyl)imidazole-4-carboxylate + L-Aspartate + ATP => (S)-2-[5-Amino-1-(5-phospho-D-ribosyl)imidazole-4-carboxamido]succinate + ADP + H+ + Phosphate  (cytosol)
   Genes: WP_037049480.1

Genes: WP_037049477.1, WP_037041901.1, WP_037046310.1, WP_037038680.1, WP_081923591.1, WP_037054687.1, WP_037038682.1, WP_037040823.1, WP_051737501.1, WP_037038721.1, WP_037041367.1, WP_037049502.1, WP_037042129.1, WP_037052272.1, WP_037046280.1, WP_037038623.1, WP_037039765.1, WP_037041995.1, WP_037043004.1, WP_037046239.1, WP_037046242.1, WP_037038686.1, WP_037041948.1, WP_037049471.1, WP_037049504.1, WP_037049480.1, WP_037049490.1, WP_051737856.1